CDP-diacylglycerol degradation in Buttiauxella noackiae ATCC 51607

Class: Phospholipid metabolism. Proteins placed by automatic annotation (unreviewed entries).

Sub-pathway: phosphatidate from CDP-diacylglycerol
Step 1 of 1: CDP-diacylglycerol diphosphatase (EC 3.6.1.26). Genes: M979_3604 (A0A1B7HIG4)
  a CDP-1,2-diacyl-sn-glycerol + H2O = a 1,2-diacyl-sn-glycero-3-phosphate + CMP + 2 H(+) [RHEA:15221]
